A KEGG organism pathway
Organism: Neodiprion fabricii (Eukaryotes > Animals > Insects > Hymenoptera)
Genes are placed on KEGG's reference pathway by orthology. The organism may not use every step.

## Genes
  124181944: beta-galactosidase isoform X1 [K12309; EC 3.2.1.23]
  124175459: chitooligosaccharidolytic beta-N-acetylglucosaminidase [K12373; EC 3.2.1.52]
  Hexo1 (124179926): chitooligosaccharidolytic beta-N-acetylglucosaminidase [K12373; EC 3.2.1.52]
  124185192: beta-hexosaminidase subunit alpha-like [K12373; EC 3.2.1.52]
  124174327: hexosaminidase D-like [K14459; EC 3.2.1.52]
  124175309: hexosaminidase D-like [K14459; EC 3.2.1.52]
  fdl (124186431): probable beta-hexosaminidase fdl isoform X1 [K20730; EC 3.2.1.52]
  alpha-Man-IIb (124180048): alpha-mannosidase 2 [K01191; EC 3.2.1.24]
  LManII (124188129): lysosomal alpha-mannosidase isoform X1 [K12311; EC 3.2.1.24]
  124183028: beta-mannosidase [K01192; EC 3.2.1.25]
  Fuca (124176449): alpha-L-fucosidase isoform X1 [K01206; EC 3.2.1.51]
  124175411: N(4)-(Beta-N-acetylglucosaminyl)-L-asparaginase- like [K01444; EC 3.5.1.26]
  124177413: lysosomal acid glucosylceramidase-like [K01201; EC 3.2.1.45]
  124177414: lysosomal acid glucosylceramidase-like [K01201; EC 3.2.1.45]
  124177506: lysosomal acid glucosylceramidase-like [K01201; EC 3.2.1.45]
  124178067: lysosomal acid glucosylceramidase-like [K01201; EC 3.2.1.45]
  124178080: lysosomal acid glucosylceramidase-like isoform X1 [K01201; EC 3.2.1.45]
  124178148: lysosomal acid glucosylceramidase-like [K01201; EC 3.2.1.45]
  124178576: lysosomal acid glucosylceramidase-like [K01201; EC 3.2.1.45]
  124178940: lysosomal acid glucosylceramidase-like [K01201; EC 3.2.1.45]
  124178941: lysosomal acid glucosylceramidase-like [K01201; EC 3.2.1.45]
  124179118: lysosomal acid glucosylceramidase-like isoform X1 [K01201; EC 3.2.1.45]
  124179119: lysosomal acid glucosylceramidase-like [K01201; EC 3.2.1.45]
  124179483: lysosomal acid glucosylceramidase-like isoform X1 [K01201; EC 3.2.1.45]
  124187173: non-lysosomal glucosylceramidase [K17108; EC 3.2.1.45]

Name of this pathway: Other glycan degradation - Neodiprion fabricii
KEGG pathway nfb00511
Class: Metabolism > Glycan biosynthesis and metabolism
